L-valine biosynthesis in Pedococcus cremeus

Class: Amino-acid biosynthesis. Proteins placed by automatic annotation (unreviewed entries).

Sub-pathway: L-valine from pyruvate
Step 1 of 4: acetolactate synthase (EC 2.2.1.6). Genes: SAMN05216199_0911 (A0A1H9R9P8), SAMN05216199_0912 (A0A1H9RCB7)
  2 pyruvate + H(+) = (2S)-2-acetolactate + CO2 [RHEA:25249]
Step 2 of 4: ketol-acid reductoisomerase (NADP(+)) (EC 1.1.1.86); ketol-acid reductoisomerase [NAD(P)(+)] (EC 1.1.1.383). Genes: ilvC (SAMN05216199_0910, A0A1H9RA50)
  (2R)-2,3-dihydroxy-3-methylbutanoate + NADP(+) = (2S)-2-acetolactate + NADPH + H(+) [RHEA:22068]
  (2R,3R)-2,3-dihydroxy-3-methylpentanoate + NADP(+) = (S)-2-ethyl-2-hydroxy-3-oxobutanoate + NADPH + H(+) [RHEA:13493]
Step 3 of 4: dihydroxy-acid dehydratase (EC 4.2.1.9). Genes: ilvD (SAMN05216199_0913, A0A1H9RAP8)
  (2R,3R)-2,3-dihydroxy-3-methylpentanoate = (S)-3-methyl-2-oxopentanoate + H2O [RHEA:27694]
  (2R)-2,3-dihydroxy-3-methylbutanoate = 3-methyl-2-oxobutanoate + H2O [RHEA:24809]
Step 4 of 4: branched-chain-amino-acid transaminase (EC 2.6.1.42). Genes: SAMN05216199_0903 (A0A1H9R9B2)
  L-isoleucine + 2-oxoglutarate = (S)-3-methyl-2-oxopentanoate + L-glutamate [RHEA:24801]
  L-valine + 2-oxoglutarate = 3-methyl-2-oxobutanoate + L-glutamate [RHEA:24813]
  L-leucine + 2-oxoglutarate = 4-methyl-2-oxopentanoate + L-glutamate [RHEA:18321]
